One subsystem of Gut microbiome atlas model msp_0406, a genome-scale metabolic model of unclassified Veillonellaceae (metagenomic species pangenome msp_0406): 41 reactions.
The model file names no subsystems; reactions are grouped by the subsystem or pathway that their identifiers have in BiGG, VMH, KEGG or MetaCyc, so a group may be only a fragment of its pathway.

1. Acetyl-CoA:carbon-dioxide ligase (ADP-forming), EC 6.4.1.2
   ATP + Acetyl-CoA + H2CO3 <=> ADP + Phosphate + H+ + Malonyl-CoA  (cytosol)

2. malonyl-ACP:[acyl-carrier-protein] transferase, EC 2.3.1.0, 2.3.1.39, 2.3.1.85, 2.3.1.86
   Malonyl-CoA + ACP <=> CoA + Malonyl-acyl-carrierprotein-  (cytosol)

3. Octanoyl-[acyl-carrier protein]:malonyl-[acyl-carrier-protein], EC 2.3.1.41, 2.3.1.85, 2.3.1.86, 2.3.1.179, 2.3.1.180
   H+ + Octanoyl-ACP + Malonyl-acyl-carrierprotein- => CO2 + 3-oxodecanoyl-acp + ACP  (cytosol)

4. (3R)-3-Hydroxydecanoyl-[acyl-carrier-protein]:NADP+ oxidoreductase, EC 1.1.1.100, 2.3.1.85, 2.3.1.86
   NADPH + H+ + 3-oxodecanoyl-acp => NADP + (R)-3-Hydroxydecanoyl-[acyl-carrier protein]  (cytosol)

5. (3R)-3-Hydroxybutanoyl-[acyl-carrier-protein] hydro-lyase, EC 2.3.1.85, 2.3.1.86, 4.2.1.58, 4.2.1.60, 4.2.1.61
   (R)-3-Hydroxydecanoyl-[acyl-carrier protein] <=> H2O + (2E)-Decenoyl-[acp]  (cytosol)

6. Decanoyl-[acyl-carrier protein]:malonyl-CoA, EC 1.3.1.9, 2.3.1.86
   NADH + H+ + (2E)-Decenoyl-[acp] => NAD + Decanoyl-ACP  (cytosol)

7. Decanoyl-[acyl-carrier protein]:malonyl-[acyl-carrier-protein], EC 2.3.1.41, 2.3.1.85, 2.3.1.86, 2.3.1.179, 2.3.1.180
   H+ + Decanoyl-ACP + Malonyl-acyl-carrierprotein- => CO2 + 3-oxododecanoyl-acp + ACP  (cytosol)

8. (3R)-3-Hydroxydodecanoyl-[acyl-carrier-protein]:NADP+ oxidoreductase, EC 1.1.1.100, 2.3.1.85, 2.3.1.86
   NADPH + H+ + 3-oxododecanoyl-acp => NADP + D-3-Hydroxydodecanoyl-[acp]  (cytosol)

9. (3R)-3-Hydroxybutanoyl-[acyl-carrier-protein] hydro-lyase, EC 2.3.1.85, 2.3.1.86, 4.2.1.58, 4.2.1.60, 4.2.1.61
   D-3-Hydroxydodecanoyl-[acp] <=> H2O + (2E)-Dodecenoyl-[acp]  (cytosol)

10. Dodecanoyl-[acyl-carrier protein]:malonyl-CoA, EC 1.3.1.9, 2.3.1.86
   NADH + H+ + (2E)-Dodecenoyl-[acp] => NAD + Dodecanoyl-ACP  (cytosol)

11. dodecanoyl-[acyl-carrier-protein]:malonyl-[acyl-carrier-protein], EC 2.3.1.41, 2.3.1.85, 2.3.1.86, 2.3.1.179, 2.3.1.180
   H+ + Dodecanoyl-ACP + Malonyl-acyl-carrierprotein- => CO2 + 3-oxotetradecanoyl-acp + ACP  (cytosol)

12. (3R)-3-Hydroxytetradecanoyl-[acyl-carrier-protein]:NADP+, EC 1.1.1.100, 2.3.1.85, 2.3.1.86
   NADPH + H+ + 3-oxotetradecanoyl-acp => NADP + HMA  (cytosol)

13. (3R)-3-Hydroxypalmitoyl-[acyl-carrier-protein] hydro-lyase, EC 2.3.1.85, 2.3.1.86, 4.2.1.61
   HMA <=> H2O + (2E)-Tetradecenoyl-[acp]  (cytosol)

14. Tetradecanoyl-[acyl-carrier protein]:malonyl-CoA, EC 1.3.1.9, 2.3.1.86
   NADH + H+ + (2E)-Tetradecenoyl-[acp] => NAD + Myristoyl-ACP  (cytosol)

15. Tetradecanoyl-[acyl-carrier protein]:malonyl-[acyl-carrier-protein], EC 2.3.1.41, 2.3.1.85, 2.3.1.86, 2.3.1.179, 2.3.1.180
   H+ + Myristoyl-ACP + Malonyl-acyl-carrierprotein- => CO2 + 3-oxohexadecanoyl-acp + ACP  (cytosol)

16. (3R)-3-Hydroxypalmitoyl-[acyl-carrier-protein]:NADP+ oxidoreductase, EC 1.1.1.100, 2.3.1.85, 2.3.1.86
   NADPH + H+ + 3-oxohexadecanoyl-acp => NADP + R-3-hydroxypalmitoyl-acyl-carrierprotein-  (cytosol)

17. (3R)-3-Hydroxypalmitoyl-[acyl-carrier-protein] hydro-lyase, EC 2.3.1.85, 2.3.1.86, 4.2.1.61
   R-3-hydroxypalmitoyl-acyl-carrierprotein- <=> H2O + (2E)-Hexadecenoyl-[acp]  (cytosol)

18. Hexadecanoyl-[acyl-carrier protein]:malonyl-CoA, EC 1.3.1.9, 2.3.1.86
   NADH + H+ + (2E)-Hexadecenoyl-[acp] => NAD + hexadecanoyl-acp  (cytosol)

19. Hexadecanoyl-[acyl-carrier protein:malonyl-CoA, EC 1.3.1.10, 2.3.1.85
   NADPH + H+ + (2E)-Hexadecenoyl-[acp] => NADP + hexadecanoyl-acp  (cytosol)

20. Tetradecanoyl-[acyl-carrier protein]:malonyl-CoA, EC 1.3.1.10, 2.3.1.85
   NADPH + H+ + (2E)-Tetradecenoyl-[acp] => NADP + Myristoyl-ACP  (cytosol)

21. Dodecanoyl-[acyl-carrier protein]: malonyl-CoA, EC 1.3.1.10, 2.3.1.85
   NADPH + H+ + (2E)-Dodecenoyl-[acp] => NADP + Dodecanoyl-ACP  (cytosol)

22. Decanoyl-[acyl-carrier protein]:malonyl-CoA, EC 1.3.1.10, 2.3.1.85
   NADPH + H+ + (2E)-Decenoyl-[acp] => NADP + Decanoyl-ACP  (cytosol)

23. butyryl-[acyl-carrier protein]:malonyl-[acyl-carrier-protein], EC 2.3.1.41, 2.3.1.85, 2.3.1.86, 2.3.1.179, 2.3.1.180
   H+ + Butyryl-ACP + Malonyl-acyl-carrierprotein- => CO2 + 3-Oxohexanoyl-[acp] + ACP  (cytosol)

24. (3R)-3-Hydroxyhexanoyl-[acyl-carrier-protein]:NADP+ oxidoreductase, EC 1.1.1.100, 2.3.1.85, 2.3.1.86
   NADPH + H+ + 3-Oxohexanoyl-[acp] => NADP + D-3-Hydroxyhexanoyl-[acp]  (cytosol)

25. (3R)-3-Hydroxybutanoyl-[acyl-carrier-protein] hydro-lyase, EC 2.3.1.85, 2.3.1.86, 4.2.1.58
   D-3-Hydroxyhexanoyl-[acp] <=> H2O + (2E)-Hexenoyl-[acp]  (cytosol)

26. Hexanoyl-[acyl-carrier protein]:malonyl-CoA, EC 1.3.1.9, 2.3.1.86
   NADH + H+ + (2E)-Hexenoyl-[acp] => NAD + Hexanoyl-ACP  (cytosol)

27. hexanoyl-[acyl-carrier protein]:malonyl-[acyl-carrier-protein], EC 2.3.1.41, 2.3.1.85, 2.3.1.86, 2.3.1.179, 2.3.1.180
   H+ + Hexanoyl-ACP + Malonyl-acyl-carrierprotein- => CO2 + 3-oxooctanoyl-acp + ACP  (cytosol)

28. (3R)-3-Hydroxyoctanoyl-[acyl-carrier-protein]:NADP+ oxidoreductase, EC 1.1.1.100, 2.3.1.85, 2.3.1.86
   NADPH + H+ + 3-oxooctanoyl-acp => NADP + (R)-3-Hydroxyoctanoyl-[acyl-carrier protein]  (cytosol)

29. (3R)-3-Hydroxybutanoyl-[acyl-carrier-protein] hydro-lyase, EC 2.3.1.85, 2.3.1.86, 4.2.1.58, 4.2.1.59, 4.2.1.61
   (R)-3-Hydroxyoctanoyl-[acyl-carrier protein] <=> H2O + (2E)-Octenoyl-[acp]  (cytosol)

30. Octanoyl-[acyl-carrier protein]:malonyl-CoA, EC 1.3.1.9, 2.3.1.86
   NADH + H+ + (2E)-Octenoyl-[acp] => NAD + Octanoyl-ACP  (cytosol)

31. Octanoyl-[acyl-carrier protein]:malonyl-CoA, EC 1.3.1.10, 2.3.1.85
   NADPH + H+ + (2E)-Octenoyl-[acp] => NADP + Octanoyl-ACP  (cytosol)

32. Hexanoyl-[acyl-carrier protein]:oxoacyl- and enoyl-reducing and, EC 1.3.1.10, 2.3.1.85
   NADPH + H+ + (2E)-Hexenoyl-[acp] => NADP + Hexanoyl-ACP  (cytosol)

33. Acyl-[acyl-carrier-protein]:malonyl-[acyl-carrier-protein], EC 2.3.1.41, 2.3.1.85, 2.3.1.86, 2.3.1.179, 2.3.1.180
   H+ + Malonyl-acyl-carrierprotein- + Acetyl-ACP => CO2 + Acetoacetyl-ACP + ACP  (cytosol)

34. (3R)-3-Hydroxybutanoyl-[acyl-carrier protein]:NADP+ oxidoreductase, EC 1.1.1.100, 2.3.1.85, 2.3.1.86
   NADP + (R)-3-Hydroxybutanoyl-[acyl-carrier protein] <=> NADPH + H+ + Acetoacetyl-ACP  (cytosol)

35. Palmitate:CoA ligase (AMP-forming), EC 6.2.1.3
   ATP + CoA + H+ + Palmitate => PPi + AMP + Palmitoyl-CoA  (cytosol)

36. (3R)-3-Hydroxybutanoyl-[acyl-carrier-protein] hydro-lyase, EC 4.2.1.58
   (R)-3-Hydroxybutanoyl-[acyl-carrier protein] <=> H2O + But-2-enoyl-[acyl-carrier protein]  (cytosol)

37. Butyryl-[acyl-carrier protein]:malonyl-CoA, EC 1.3.1.9, 2.3.1.86
   NADH + H+ + But-2-enoyl-[acyl-carrier protein] => NAD + Butyryl-ACP  (cytosol)

38. Butyryl-[acyl-carrier protein]:malonyl-CoA, EC 1.3.1.10
   NADPH + H+ + But-2-enoyl-[acyl-carrier protein] => NADP + Butyryl-ACP  (cytosol)

39. 3oxoacyl-acp reductase (c18:0), EC 1.1.1.100
   NADPH + H+ + 3-Oxostearoyl-[acp] => NADP + 3-Hydroxystearoyl-[acp]  (cytosol)

40. 3hydroxyacyl-acp dehydratase (c18:0), EC 4.2.1.-
   H2O + (2E)-Octadecenoyl-[acp] => 3-Hydroxystearoyl-[acp]  (cytosol)

41. rxn07579, EC 1.3.1.-
   NADH + H+ + (2E)-Octadecenoyl-[acp] => NAD + Stearoyl-[acyl-carrier protein]  (cytosol)

Subsystem: Fatty acid biosynthesis